# RNA degradation - Serratia ureilytica
KEGG pathway suri03018
Organism: Serratia ureilytica (Prokaryotes > Bacteria > Enterobacteria > Serratia)
The steps and any description are KEGG's general ones. This genome's genes are matched to them by orthology.
Class: Genetic Information Processing > Folding, sorting and degradation

The correct processing, quality control and turnover of cellular RNA molecules are critical to many aspects in the expression of genetic information. In eukaryotes, two major pathways of mRNA decay exist and both pathways are initiated by poly(A) shortening of the mRNA. In the 5' to 3' pathway, this is followed by decapping which then permits the 5' to 3' exonucleolytic degradation of transcripts. In the 3' to 5' pathway, the exosome, a large multisubunit complex, plays a key role. The exosome exists in archaeal cells, too. In bacteria, endoribonuclease E, a key enzyme involved in RNA decay and processing, organizes a protein complex called degradosome. RNase E or R interacts with the phosphate-dependent exoribonuclease polynucleotide phosphorylase, DEAD-box helicases, and additional factors in the RNA-degrading complex.

[Genes]
rppH (J0X03_04255): RNA pyrophosphohydrolase [K08311; EC 3.6.1.-]
rne (J0X03_14450): ribonuclease E [K08300; EC 3.1.26.12]
rhlB (J0X03_23245): ATP-dependent RNA helicase RhlB [K03732; EC 5.6.2.7]
eno (J0X03_11875): phosphopyruvate hydratase [K01689; EC 4.2.1.11]
eno (J0X03_20205): phosphopyruvate hydratase [K01689; EC 4.2.1.11]
pnp (J0X03_21795): polyribonucleotide nucleotidyltransferase [K00962; EC 2.7.7.8]
rhlE (J0X03_17290): ATP-dependent RNA helicase RhlE [K11927; EC 5.6.2.7]
rnr (J0X03_22090): ribonuclease R [K12573; EC 3.1.13.1]
J0X03_21780: DEAD/DEAH family ATP-dependent RNA helicase [K05592; EC 5.6.2.7]
recQ (J0X03_23065): ATP-dependent DNA helicase RecQ [K03654; EC 5.6.2.4]
rho (J0X03_23235): transcription termination factor Rho [K03628]
pfkA (J0X03_00330): 6-phosphofructokinase [K00850; EC 2.7.1.11]
dnaK (J0X03_20705): molecular chaperone DnaK [K04043]
groL (J0X03_22260): chaperonin GroEL [K04077; EC 5.6.1.7]
hfq (J0X03_22125): RNA chaperone Hfq [K03666]
ppk1 (J0X03_05680): polyphosphate kinase 1 [K00937; EC 2.7.4.1]
pcnB (J0X03_03425): polynucleotide adenylyltransferase PcnB [K00970; EC 2.7.7.19]
